Glycolysis / Gluconeogenesis in unclassified Prevotella (metagenomic species pangenome msp_1568)
Subsystem of Gut microbiome atlas model msp_1568, a genome-scale metabolic model of unclassified Prevotella (metagenomic species pangenome msp_1568). It holds 12 reactions.
The model file names no subsystems; reactions are grouped by the subsystem or pathway that their identifiers have in BiGG, VMH, KEGG or MetaCyc, so a group may be only a fragment of its pathway.

- ATP + CoA + Acetate + H+ => PPi + AMP + Acetyl-CoA in the cytosol. Acetate:CoA ligase (AMP-forming) (EC 6.2.1.1), no gene assigned.
- 2-Phospho-D-glycerate <=> H2O + Phosphoenolpyruvate in the cytosol. 2-Phospho-D-glycerate hydro-lyase (EC 4.2.1.11), no gene assigned.
- ADP + Phosphoenolpyruvate => ATP + Pyruvate in the cytosol. ATP:pyruvate O2-phosphotransferase (EC 2.7.1.40), no gene assigned.
- CoA + Pyruvate + 2 Oxidizedferredoxin => CO2 + Acetyl-CoA + 2 H+ + 2 Reducedferredoxin in the cytosol. pyruvate:ferredoxin 2-oxidoreductase (CoA-acetylating) (EC 1.2.7.1), no gene assigned.
- NAD + Ethanol <=> NADH + H+ + Acetaldehyde in the cytosol. Ethanol:NAD+ oxidoreductase (EC 1.1.1.1, 1.1.1.71), no gene assigned.
- Glucose-1-phosphate <=> D-glucose-6-phosphate in the cytosol. alpha-D-Glucose 1-phosphate 1,6-phosphomutase (EC 5.4.2.2, 5.4.2.5), no gene assigned.
- Glyceraldehyde3-phosphate <=> Glycerone-phosphate in the cytosol. D-Glyceraldehyde-3-phosphate ketol-isomerase (EC 5.3.1.1), no gene assigned.
- NAD + Phosphate + Glyceraldehyde3-phosphate <=> NADH + 1,3-Bisphospho-D-glycerate in the cytosol. D-Glyceraldehyde-3-phosphate:NAD+ oxidoreductase(phosphorylating) (EC 1.2.1.12, 1.2.1.13, 1.2.1.59), no gene assigned.
- ADP + 1,3-Bisphospho-D-glycerate => ATP + H+ + 3-Phosphoglycerate in the cytosol. ATP:3-phospho-D-glycerate 1-phosphotransferase (EC 2.7.2.3), no gene assigned.
- 2-Phospho-D-glycerate <=> 3-Phosphoglycerate in the cytosol. 2-Phospho-D-glycerate 2,3-phosphomutase (EC 5.4.2.1, 5.4.2.4), no gene assigned.
- D-Glucose <=> beta-D-Glucose in the cytosol. alpha-D-Glucose 1-epimerase (EC 5.1.3.3), no gene assigned.
- ATP + beta-D-Glucose => ADP + beta-D-Glucose 6-phosphate in the cytosol. ATP:D-glucose 6-phosphotransferase (EC 2.7.1.1, 2.7.1.2), no gene assigned.